Guanine degradation in Tsukamurella conjunctivitidis

Class: Purine metabolism. Proteins placed by automatic annotation (unreviewed entries).

Sub-pathway: xanthine from guanine
Step 1 of 1: guanine deaminase (EC 3.5.4.3). Genes: guaD (FK530_13705, A0A5C5S124)
  guanine + H2O + H(+) = xanthine + NH4(+) [RHEA:14665]
